Type III secretion system in Vibrio cholerae O1 biovar El Tor N16961

Genome GCF_000006745.1 (Gammaproteobacteria); 6 of 37 orthologous groups present.

- FlgN, Flagellar biosynthesis/type III secretory pathway chaperone FlgN (COG3418): VC_RS10660 (WP_000729367.1, 141 aa)
- MltE, Lytic murein transglycosylase or regulatory protein (may contain LysM/invasin domain), includes type III secretion system proteins IagB/IpgF/YsaH (COG0741): VC_RS02310 (WP_001230176.1, 375 aa), VC_RS03525 (WP_000197615.1, 648 aa), VC_RS10810 (WP_001264066.1, 532 aa)
- SctG, Type III secretion system pilotin YscW/InvH/MxiM, SctG/YbaY family (COG3126): VC_RS05230 (WP_000756880.1, 143 aa)
- SctL, Flagellar biosynthesis/Type III secretion system stator protein FliH/YscL/OrgB/HrpE, SctL family (COG1317): VC_RS10255 (WP_000012402.1, 266 aa)
- SctN, Flagellar biosynthesis/Type III secretion system ATPase FliI/YscN/InvC/EscN, SctN family (COG1157): VC_RS10250 (WP_000880258.1, 439 aa)
- SctQ, Flagellar biosynthesis/Type III secretion system protein FliN/YscQ/SpaO/HrcQ, SctQ family (COG1886): VC_RS10220 (WP_001129786.1, 136 aa)
Not found in this genome: LcrH (COG6021), LcrQ (COG6030), SctA (COG6009), SctB (COG6010), SctD (COG6011), SctE (COG5613), SctF (COG6012), SctI (COG6013), SctJ (COG4669), SctK (COG6014), SctO (COG6015), SctP (COG6016), SctR (COG4790), SctS (COG4794), SctT (COG4791), SctU (COG4792), SctV (COG4789), SctW (COG6017), SycN (COG6023), TyeA (COG6024), YlqH (COG2257), YopE (COG6025), YopH (COG5599), YopM (COG4886), YopP (COG6026), YopR (COG6028), YopT (COG6029), YscB (COG6020), YscE (COG6019), YscG (COG6018), YscX (COG6022)
